Proline degradation in Methanogenium organophilum DSM 3596

Genome GCF_026684035.1 (Euryarchaeota); 2 of 2 orthologous groups present.

- AdhE, Succinate-semialdehyde dehydrogenase (COG1012; EC 1.2.1.16): OU421_RS05655 (WP_268187635.1, 521 aa), OU421_RS05970 (WP_268187696.1, 477 aa), OU421_RS10930 (WP_268186123.1, 474 aa)
- PutA, Proline dehydrogenase (COG0506; EC 1.5.5.2): OU421_RS05660 (WP_268187636.1, 272 aa)
